D-galactonate degradation in Rahnella contaminans

Class: Carbohydrate acid metabolism. Proteins placed by automatic annotation (unreviewed entries).

Sub-pathway: D-glyceraldehyde 3-phosphate and pyruvate from D-galactonate
Step 1 of 3: galactonate dehydratase (EC 4.2.1.6). Genes: dgoD (GW579_17505, A0A6M2B9E4)
  D-galactonate = 2-dehydro-3-deoxy-D-galactonate + H2O [RHEA:18649]
